Toll-like receptor signaling pathway - Argentina anserina (silverweed cinquefoil)
KEGG pathway aans04620
Organism: Argentina anserina (silverweed cinquefoil) (Eukaryotes > Plants > Eudicots > Rose family)
Projected from a reference pathway through KEGG orthologs, so not all of it need apply to this organism.
Only part of this genome's gene assignments is listed here.
Class: Organismal Systems > Immune system

[Interactions and regulation (reference wiring, genes placed by orthology)]
* 126786101 [MAP2K1] phosphorylates 126786496 [ERK].

[Genes]
* 126786101: mitogen-activated protein kinase kinase 1 [K04368; EC 2.7.12.2]
* 126786496: mitogen-activated protein kinase 1/3 [K04371; EC 2.7.11.24]
* 126783548: rac-like GTP-binding protein RAC1 [K04392]
* 126784622: rac-like GTP-binding protein 5 [K04392]
* 126796275: rac-like GTP-binding protein 3 [K04392]
* 126799094: rac-like GTP-binding protein ARAC1 [K04392]
* 126800987: rac-like GTP-binding protein RAC2 isoform X1 [K04392]
* 126801639: LOW QUALITY PROTEIN: rac-like GTP-binding protein RAC2 [K04392]
* 126805123: rac-like GTP-binding protein ARAC7 [K04392]
* 126801000: lipopolysaccharide-binding protein [K05399]
